Histidine metabolism in Jeotgalibacillus malaysiensis D5
Subsystem of EMBL GEMs Jeotgalibacillus malaysiensis D5, a genome-scale metabolic model of Jeotgalibacillus malaysiensis D5. It holds 6 reactions and 6 genes.
The model file names no subsystems; reactions are grouped by the subsystem or pathway that their identifiers have in BiGG, VMH, KEGG or MetaCyc, so a group may be only a fragment of its pathway.

reaction | equation | compartment | EC | gene rule | PMID
Histidinol-phosphatase | H2O + L-Histidinol phosphate => L-Histidinol + Phosphate | cytosol | 3.1.3.15 | WP_039813671.1 | -
Histidinol dehydrogenase | H2O + L-Histidinol + 2 Nicotinamide adenine dinucleotide => 3 H+ + L-Histidine + 2 Nicotinamide adenine dinucleotide - reduced | cytosol | 1.1.1.23 | WP_039811003.1 | -
1-(5-phosphoribosyl)-5-[(5-phosphoribosylamino)methylideneamino)imidazole-4-carboxamide isomerase | 1-(5-Phosphoribosyl)-5-[(5-phosphoribosylamino)methylideneamino]imidazole-4-carboxamide <=> 5-[(5-phospho-1-deoxyribulos-1-ylamino)methylideneamino]-1-(5-phosphoribosyl)imidazole-4-carboxamide | cytosol | 5.3.1.16 | WP_039810997.1 | -
Phosphoribosylpyrophosphate synthetase | ATP + Alpha-D-Ribose 5-phosphate <=> AMP + H+ + 5-Phospho-alpha-D-ribose 1-diphosphate | cytosol | 2.7.6.1 | WP_039806159.1 | -
ATP phosphoribosyltransferase | ATP + 5-Phospho-alpha-D-ribose 1-diphosphate => Diphosphate + 1-(5-Phosphoribosyl)-ATP | cytosol | 2.4.2.17 | WP_039811006.1 | -
Phosphoribosyl-ATP pyrophosphatase | H2O + 1-(5-Phosphoribosyl)-ATP => H+ + Diphosphate + 1-(5-Phosphoribosyl)-AMP | cytosol | 3.6.1.31 | WP_039813790.1 | -